Chlorocyclohexane and chlorobenzene degradation - Xanthomonas sontii
KEGG pathway xso00361
Organism: Xanthomonas sontii (Prokaryotes > Bacteria > other Gammaproteobacteria > Xanthomonas)
The steps and any description are KEGG's general ones. This genome's genes are matched to them by orthology.
Only part of this genome's gene assignments is listed here.
Class: Metabolism > Xenobiotics biodegradation and metabolism

Reactions:
  4-Chlorocatechol => 3-Chloro-cis,cis-muconate. 4-Chlorocatechol + Oxygen <=> 3-Chloro-cis,cis-muconate (R04258, EC 1.13.11.1). Catalysed by catechol 1,2-dioxygenase: catA (RAB70_00675).
  Tetrachlorocatechol => Tetrachloro-cis,cis-muconate. Tetrachlorocatechol + Oxygen <=> Tetrachloro-cis,cis-muconate (R09134, EC 1.13.11.1). Catalysed by catechol 1,2-dioxygenase: catA.
